# Chloroalkane and chloroalkene degradation - Companilactobacillus pabuli
KEGG pathway cpab00625
Organism: Companilactobacillus pabuli (Prokaryotes > Bacteria > Bacilli > Companilactobacillus)
Projected from a reference pathway through KEGG orthologs, so not all of it need apply to this organism.
Class: Metabolism > Xenobiotics biodegradation and metabolism

Reactions:
- trans-3-Chloro-2-propene-1-ol => trans-3-Chloroallyl aldehyde. trans-3-Chloro-2-propene-1-ol + NAD+ <=> trans-3-Chloroallyl aldehyde + NADH + H+ (R05233, EC 1.1.1.1). Catalysed by acetaldehyde dehydrogenase / alcohol dehydrogenase: adhE (G6534_02880).
- cis-3-Chloro-2-propene-1-ol => cis-3-Chloroallyl aldehyde. cis-3-Chloro-2-propene-1-ol + NAD+ <=> cis-3-Chloroallyl aldehyde + NADH + H+ (R05234, EC 1.1.1.1). Catalysed by acetaldehyde dehydrogenase / alcohol dehydrogenase: adhE.
